MapMan bin: Protein modification > cysteine disulfide formation > chloroplast > protein disulfide isomerase (SCO2/CYO1)
Species: Populus trichocarpa
Database: MapMan bin assignment (PLAZA 5.0)
Identifier: 18.12.2.3
Parent bin: Protein modification > cysteine disulfide formation > chloroplast

Genes assigned to this bin (1):
- LOC7457529 (protein disulfide-isomerase SCO2)
